# RNA biosynthesis > transcriptional regulation > B3  transcription factor superfamily > transcription factor (REM)

Organism: Zea mays
Source: MapMan bin assignment (PLAZA 5.0)

Genes assigned to this bin (7):
LOC100273773, LOC100193780, LOC100284698, LOC100216848, LOC100273110, Zm00001eb401610, LOC100192994

Identifier: 15.5.5.2
Parent bin: RNA biosynthesis > transcriptional regulation > B3  transcription factor superfamily
